IMP biosynthesis via de novo pathway in Micromonospora wenchangensis

Class: Purine metabolism. Proteins placed by automatic annotation (unreviewed entries).

Sub-pathway: IMP from 5-formamido-1-(5-phospho-D-ribosyl)imidazole-4-carboxamide
Step 1 of 1: IMP cyclohydrolase (EC 3.5.4.10); phosphoribosylaminoimidazolecarboxamide formyltransferase (EC 2.1.2.3). Genes: purH (B5D80_29330, A0A246REB2)
  IMP + H2O = 5-formamido-1-(5-phospho-D-ribosyl)imidazole-4-carboxamide [RHEA:18445]
  (6R)-10-formyltetrahydrofolate + 5-amino-1-(5-phospho-beta-D-ribosyl)imidazole-4-carboxamide = 5-formamido-1-(5-phospho-D-ribosyl)imidazole-4-carboxamide + (6S)-5,6,7,8-tetrahydrofolate [RHEA:22192]

Sub-pathway: N(1)-(5-phospho-D-ribosyl)glycinamide from 5-phospho-alpha-D-ribose 1-diphosphate
Step 1 of 2: amidophosphoribosyltransferase (EC 2.4.2.14). Genes: purF (B5D80_01690, A0A246RTK3)
  5-phospho-beta-D-ribosylamine + L-glutamate + diphosphate = 5-phospho-alpha-D-ribose 1-diphosphate + L-glutamine + H2O [RHEA:14905]
Step 2 of 2: phosphoribosylamine--glycine ligase (EC 6.3.4.13). Genes: purD (B5D80_01570, A0A246RT74)
  5-phospho-beta-D-ribosylamine + glycine + ATP = N(1)-(5-phospho-beta-D-ribosyl)glycinamide + ADP + phosphate + H(+) [RHEA:17453]

Sub-pathway: N(2)-formyl-N(1)-(5-phospho-D-ribosyl)glycinamide from N(1)-(5-phospho-D-ribosyl)glycinamide (10-formyl THF route)
Step 1 of 1: phosphoribosylglycinamide formyltransferase 1 (EC 2.1.2.2). Genes: purN (B5D80_29335, A0A246RDZ4)
  N(1)-(5-phospho-beta-D-ribosyl)glycinamide + (6R)-10-formyltetrahydrofolate = N(2)-formyl-N(1)-(5-phospho-beta-D-ribosyl)glycinamide + (6S)-5,6,7,8-tetrahydrofolate + H(+) [RHEA:15053]

Sub-pathway: 5-amino-1-(5-phospho-D-ribosyl)imidazole from N(2)-formyl-N(1)-(5-phospho-D-ribosyl)glycinamide
Step 1 of 2: phosphoribosylformylglycinamidine synthase (EC 6.3.5.3). Genes: purL (B5D80_01670, A0A246RT08), purS (B5D80_01660, A0A246RT19)
  N(2)-formyl-N(1)-(5-phospho-beta-D-ribosyl)glycinamide + L-glutamine + ATP + H2O = 2-formamido-N(1)-(5-O-phospho-beta-D-ribosyl)acetamidine + L-glutamate + ADP + phosphate + H(+) [RHEA:17129]
Step 1 of 2: phosphoribosylformylglycinamidine synthase (EC 6.3.5.3); glutaminase (EC 3.5.1.2). Genes: purQ (B5D80_01665, A0A246RT16)
  N(2)-formyl-N(1)-(5-phospho-beta-D-ribosyl)glycinamide + L-glutamine + ATP + H2O = 2-formamido-N(1)-(5-O-phospho-beta-D-ribosyl)acetamidine + L-glutamate + ADP + phosphate + H(+) [RHEA:17129]
  L-glutamine + H2O = L-glutamate + NH4(+) [RHEA:15889]
Step 2 of 2: phosphoribosylformylglycinamidine cyclo-ligase (EC 6.3.3.1). Genes: purM (B5D80_01695, A0A246RT43)
  2-formamido-N(1)-(5-O-phospho-beta-D-ribosyl)acetamidine + ATP = 5-amino-1-(5-phospho-beta-D-ribosyl)imidazole + ADP + phosphate + H(+) [RHEA:23032]

Sub-pathway: 5-amino-1-(5-phospho-D-ribosyl)imidazole-4-carboxylate from 5-amino-1-(5-phospho-D-ribosyl)imidazole (N5-CAIR route)
Step 1 of 2: 5-(carboxyamino)imidazole ribonucleotide synthase (EC 6.3.4.18). Genes: purK (B5D80_06760, A0A246RQU3)
  5-amino-1-(5-phospho-beta-D-ribosyl)imidazole + hydrogencarbonate + ATP = 5-carboxyamino-1-(5-phospho-D-ribosyl)imidazole + ADP + phosphate + 2 H(+) [RHEA:19317]
Step 2 of 2: 5-(carboxyamino)imidazole ribonucleotide mutase (EC 5.4.99.18). Genes: purE (B5D80_06765, A0A246RQU6)
  5-carboxyamino-1-(5-phospho-D-ribosyl)imidazole + H(+) = 5-amino-1-(5-phospho-D-ribosyl)imidazole-4-carboxylate [RHEA:13193]

Sub-pathway: 5-amino-1-(5-phospho-D-ribosyl)imidazole-4-carboxamide from 5-amino-1-(5-phospho-D-ribosyl)imidazole-4-carboxylate
Step 1 of 2: phosphoribosylaminoimidazolesuccinocarboxamide synthase (EC 6.3.2.6). Genes: purC (B5D80_13625, A0A246RMB1)
  5-amino-1-(5-phospho-D-ribosyl)imidazole-4-carboxylate + L-aspartate + ATP = (2S)-2-[5-amino-1-(5-phospho-beta-D-ribosyl)imidazole-4-carboxamido]succinate + ADP + phosphate + 2 H(+) [RHEA:22628]
Step 2 of 2: adenylosuccinate lyase (EC 4.3.2.2). Genes: B5D80_01645 (A0A246RTG3)
  (2S)-2-[5-amino-1-(5-phospho-beta-D-ribosyl)imidazole-4-carboxamido]succinate = 5-amino-1-(5-phospho-beta-D-ribosyl)imidazole-4-carboxamide + fumarate [RHEA:23920]
  N(6)-(1,2-dicarboxyethyl)-AMP = fumarate + AMP [RHEA:16853]
